Mannose type O-glycan biosynthesis - Falco peregrinus (peregrine falcon)
KEGG pathway fpg00515
Organism: Falco peregrinus (peregrine falcon) (Eukaryotes > Animals > Birds > Falconiformes)
Derived from the reference map by orthology, which does not show that the pathway is active here.
Class: Metabolism > Glycan biosynthesis and metabolism

[O-glycan biosynthesis, mannose type (core M3) (module M00872, partly present)]
1. Dolichyl phosphate D-mannose + [Protein]-L-serine => (Man)1 (Ser/Thr)1. Dolichyl phosphate D-mannose + [Protein]-L-serine <=> Dolichyl phosphate + G13027 (R07620, EC 2.4.1.109). Catalysed by dolichyl-phosphate-mannose-protein mannosyltransferase: POMT2 (101914245), POMT1 (101920099).
2. (Man)1 (Ser/Thr)1 => (GlcNAc)1 (Man)1 (Ser/Thr)1. UDP-N-acetyl-D-glucosamine + G13027 <=> UDP + G13087 (R11407, EC 2.4.1.312). Catalysed by protein O-mannose beta-1,4-N-acetylglucosaminyltransferase: POMGNT2 (101913052).
3. (GlcNAc)1 (Man)1 (Ser/Thr)1 => O-mannose core M3. G13087 + UDP-N-acetyl-D-galactosamine <=> O-mannose core M3 + UDP (R12292, EC 2.4.1.313). Catalysed by beta-1,3-N-acetylgalactosaminyltransferase 2: B3GALNT2 (101914116).
4. O-mannose core M3 => Phospho-core M3. O-mannose core M3 + ATP <=> Phospho-core M3 + ADP (R12293, EC 2.7.1.183). Catalysed by glycoprotein-mannosyl O6-kinase: POMK (101910645).
5. New starting compound: CTP + D-Ribitol 5-phosphate => CDP-ribitol. CTP + D-Ribitol 5-phosphate <=> Diphosphate + CDP-ribitol (R02921, EC 2.7.7.40). Catalysed by D-ribitol-5-phosphate cytidylyltransferase: CRPPA (101918624).
6. CDP-ribitol + Phospho-core M3 => (GalNAc)1 (GlcNAc)1 (Man)1 (Rib-ol)1 (P)2 (Ser/Thr)1. Phospho-core M3 + CDP-ribitol <=> G13093 + CMP (R12294, EC 2.7.8.-). Catalysed by fukutin: FKTN (101917314).
7. (GalNAc)1 (GlcNAc)1 (Man)1 (Rib-ol)1 (P)2 (Ser/Thr)1 => (GalNAc)1 (GlcNAc)1 (Man)1 (Rib-ol)2 (P)3 (Ser/Thr)1. G13093 + CDP-ribitol <=> G13094 + CMP (R12295, EC 2.7.8.-). Catalysed by fukutin-related protein: FKRP (101924545).
8. (GalNAc)1 (GlcNAc)1 (Man)1 (Rib-ol)2 (P)3 (Ser/Thr)1 => (GalNAc)1 (GlcNAc)1 (Man)1 (Rib-ol)2 (Xyl)1 (P)3 (Ser/Thr)1. UDP-D-xylose + G13094 <=> UDP + G13095 (R12244, EC 2.4.2.61). Catalysed by alpha-dystroglycan beta1,4-xylosyltransferase: RXYLT1 (101921640).
9. (GalNAc)1 (GlcNAc)1 (Man)1 (Rib-ol)2 (Xyl)1 (P)3 (Ser/Thr)1 => (GalNAc)1 (GlcA)1 (GlcNAc)1 (Man)1 (Rib-ol)2 (Xyl)1 (P)3 (Ser/Thr)1. Reaction R12296. No gene is listed for this step.
10. (GalNAc)1 (GlcA)1 (GlcNAc)1 (Man)1 (Rib-ol)2 (Xyl)1 (P)3 (Ser/Thr)1 => (GalNAc)1 (GlcA)1 (GlcNAc)1 (Man)1 (Rib-ol)2 (Xyl)2 (P)3 (Ser/Thr)1. G13096 + UDP-D-xylose <=> G13097 + UDP (R12297, EC 2.4.2.-). Catalysed by glycosyltransferase-like protein LARGE: LARGE2 (101913544), LARGE1 (101914724).
11. (GalNAc)1 (GlcA)1 (GlcNAc)1 (Man)1 (Rib-ol)2 (Xyl)2 (P)3 (Ser/Thr)1 => (GalNAc)1 (GlcA)2 (GlcNAc)1 (Man)1 (Rib-ol)2 (Xyl)2 (P)3 (Ser/Thr)1. G13097 + UDP-D-glucuronate <=> G13098 + UDP (R12298, EC 2.4.1.-). Catalysed by glycosyltransferase-like protein LARGE: LARGE2, LARGE1.

[Further reactions]
  (Man)1 (Ser/Thr)1 => (GlcNAc)1 (Man)1 (Ser/Thr)1. UDP-N-acetyl-D-glucosamine + G13027 <=> UDP + G13026 (R07619, EC 2.4.1.-). Catalysed by beta-1,2-N-acetylglucosaminyltransferase: POMGNT1 (101912922).
  (GlcNAc)1 (Man)1 (Ser/Thr)1 => (GlcNAc)2 (Man)1 (Ser/Thr)1. UDP-N-acetyl-D-glucosamine + G13026 <=> UDP + G13028 (R07621, EC 2.4.1.-). Catalysed by mannosyl alpha-1,6-glycoprotein beta-1,6-N-acetyl-glucosaminyltransferase, isozyme B: MGAT5B (101919407).

[Other genes on the map]
  B4GALT1 (101918852): beta-1,4-galactosyltransferase 1 [K07966; EC 2.4.1.22, 2.4.1.90, 2.4.1.38, 2.4.1.-]
  B4GALT2 (101916596): beta-1,4-galactosyltransferase 2 [K07967; EC 2.4.1.22, 2.4.1.90, 2.4.1.38, 2.4.1.-]
  B4GALT3 (101910439): beta-1,4-galactosyltransferase 3 [K07968; EC 2.4.1.90, 2.4.1.38, 2.4.1.-]
  101915824: beta-1,4-galactosyltransferase 3-like [K07968; EC 2.4.1.90, 2.4.1.38, 2.4.1.-]
  ST3GAL3 (101917466): ST3 beta-galactoside alpha-2,3-sialyltransferase 3 [K00781; EC 2.4.3.6]
  B3GAT1 (101912858): beta-1,3-glucuronyltransferase 1 [K00735; EC 2.4.1.135]
  101915992: galactosylgalactosylxylosylprotein 3-beta-glucuronosyltransferase 1-like [K00735; EC 2.4.1.135]
  CHST10 (101917135): carbohydrate sulfotransferase 10 [K09674; EC 2.8.2.-]
  FUT9 (101916872): fucosyltransferase 9 [K03663; EC 2.4.1.152]
  FUT4 (101912081): fucosyltransferase 4 [K07632; EC 2.4.1.-]
